A KEGG organism pathway
Organism: Bos indicus (zebu cattle) (Eukaryotes > Animals > Mammals > Artiodactyla)
Genes are placed on KEGG's reference pathway by orthology. The organism may not use every step.

[Interactions and regulation (reference wiring, genes placed by orthology)]
* L-Glutamate activates GRM2/GRM3.
* GRM2/GRM3 activates GNAI3/GNAI1/GNAI2.
* GNAI3/GNAI1/GNAI2 inhibits ADCY5.
* ADCY5 activates 3',5'-Cyclic AMP.
* 3',5'-Cyclic AMP activates PRKACB/PRKACA.
* Dopamine activates DRD1 and DRD2.
* DRD2 activates GNAI3/GNAI1/GNAI2.
* DRD1 activates 109567291 [GNAS]/109567292 [GNAS].
* 109567291 [GNAS]/109567292 [GNAS] activates ADCY5.
* Cocaine (USP) inhibits SLC6A3.
* PRKACB/PRKACA activates CREB1 group (CREB1, ATF2, ATF4, CREB3L4, CREB3L2, CREB3L3, CREB3, CREB3L1, CREB5, ATF6B).
* CREB1 group induces expression of PDYN and BDNF.
* GPSM1 inhibits GNAI3/GNAI1/GNAI2.
* RGS9 inhibits GNAI3/GNAI1/GNAI2.
* GRIN2A group (GRIN2A, GRIN2B, GRIN2C, GRIN2D, GRIN3A, GRIN3B) binds DLG4.
* CDK5R1 binds CDK5.
* CDK5 activates DLG4 and PPP1R1B by phosphorylation.
* PPP1R1B inhibits PRKACB/PRKACA.
* The complex of JUN + FOSB induces expression of GRIA2, NFKB1/RELA and CDK5.

[Genes]
* MAOA (109555289): amine oxidase [flavin-containing] A [K00274; EC 1.4.3.4]
* MAOB (109555337): amine oxidase [flavin-containing] B isoform X1 [K00274; EC 1.4.3.4]
* TH (109554672): tyrosine 3-monooxygenase [K00501; EC 1.14.16.2]
* DDC (109558177): aromatic-L-amino-acid decarboxylase [K01593; EC 4.1.1.28, 4.1.1.105]
* CDK5 (109557798): cyclin-dependent-like kinase 5 [K02090; EC 2.7.11.22]
* NFKB1 (109560296): LOW QUALITY PROTEIN: nuclear factor NF-kappa-B p105 subunit [K02580]
* DRD1 (109564446): D(1A) dopamine receptor [K04144]
* DRD2 (109569207): D(2) dopamine receptor [K04145]
* PRKACB (109556827): LOW QUALITY PROTEIN: cAMP-dependent protein kinase catalytic subunit beta [K04345; EC 2.7.11.11]
* PRKACA (109561498): cAMP-dependent protein kinase catalytic subunit alpha [K04345; EC 2.7.11.11]
* BDNF (109569212): brain-derived neurotrophic factor [K04355]
* ATF4 (109559832): cyclic AMP-dependent transcription factor ATF-4 [K04374]
* JUN (109556235): transcription factor AP-1 [K04448]
* ATF2 (109566270): LOW QUALITY PROTEIN: cyclic AMP-dependent transcription factor ATF-2 [K04450]
* GRM2 (109575969): metabotropic glutamate receptor 2 isoform X1 [K04605]
* GRM3 (109557324): metabotropic glutamate receptor 3 [K04606]
* GNAI3 (109555970): guanine nucleotide-binding protein G(k) subunit alpha [K04630]
* GNAI1 (109557337): guanine nucleotide-binding protein G(i) subunit alpha-1 [K04630]
* GNAI2 (109576257): guanine nucleotide-binding protein G(i) subunit alpha-2 [K04630]
* 109567291: guanine nucleotide-binding protein G(s) subunit alpha isoforms XLas-like [K04632]
* 109567292: neuroendocrine secretory protein 55 [K04632]
* RELA (109554392): transcription factor p65 [K04735]
* SLC6A3 (109574743): solute carrier family 6 (neurotransmitter transporter, dopamine) member 3 [K05036]
* GRIA2 (109571560): glutamate receptor 2 isoform X1 [K05198]
* GRIN2A (109578088): glutamate receptor ionotropic, NMDA 2A [K05209]
* GRIN2B (109559635): glutamate receptor ionotropic, NMDA 2B [K05210]
* GRIN2C (109573357): glutamate receptor ionotropic, NMDA 2C [K05211]
* GRIN2D (109571774): glutamate receptor ionotropic, NMDA 2D [K05212]
* GRIN3A (109563305): LOW QUALITY PROTEIN: glutamate receptor ionotropic, NMDA 3A [K05213]
* GRIN3B (109561061): glutamate receptor ionotropic, NMDA 3B [K05214]
* CREB1 (109570093): cyclic AMP-responsive element-binding protein 1 isoform X1 [K05870]
* ADCY5 (109555842): adenylate cyclase type 5 [K08045; EC 4.6.1.1]
* SLC18A1 (109562706): MFS transporter, DHA1 family, solute carrier family 18 (vesicular amine transporter), member A1/2 [K08155]
* SLC18A2 (109579167): MFS transporter, DHA1 family, solute carrier family 18 (vesicular amine transporter), member A1/2 [K08155]
* FOSB (109572656): protein fosB [K09029]
* CREB5 (109557489): cyclic AMP-responsive element-binding protein 5 isoform X1 [K09047]
* CREB3L4 (109554418): cyclic AMP-responsive element-binding protein 3-like protein 4 isoform X1 [K09048]
* CREB3L2 (109557676): LOW QUALITY PROTEIN: cyclic AMP-responsive element-binding protein 3-like protein 2 [K09048]
* CREB3L3 (109561750): cyclic AMP-responsive element-binding protein 3-like protein 3 isoform X1 [K09048]
* CREB3 (109563018): cyclic AMP-responsive element-binding protein 3 isoform X1 [K09048]
* CREB3L1 (109569868): cyclic AMP-responsive element-binding protein 3-like protein 1 [K09048]
* ATF6B (109576848): cyclic AMP-dependent transcription factor ATF-6 beta isoform X1 [K09049]
* CDK5R1 (109574425): cyclin-dependent kinase 5 activator 1 [K11716]
* DLG4 (109573932): disks large homolog 4 isoform X1 [K11828]
* RGS9 (109573372): regulator of G-protein signaling 9 isoform X1 [K13765]
* PPP1R1B (109574383): protein phosphatase 1 regulatory subunit 1B [K15494]
* GPSM1 (109565679): G-protein signaling modulator 1 [K15839]
* PDYN (109567222): proenkephalin-B [K15840]

The pathway described above: Cocaine addiction - Bos indicus (zebu cattle)
KEGG pathway biu05030
Class: Human Diseases > Substance dependence
